Organism: Xylaria multiplex. Proteins placed by automatic annotation (unreviewed entries).

Other members. Genes: GQX73_g4112 (A0A7C8IQ46)

Pathway: protein lipoylation via exogenous pathway (protein modification) in Xylaria multiplex.
